L-methionine biosynthesis via salvage pathway in Sulfurimonas gotlandica GD1

Class: Amino-acid biosynthesis. Proteins placed by automatic annotation (unreviewed entries).

Sub-pathway: L-methionine from S-methyl-5-thio-alpha-D-ribose 1-phosphate
Step 1 of 6: S-methyl-5-thioribose-1-phosphate isomerase (EC 5.3.1.23). Genes: mtnA (SMGD1_0537, B6BKK7)
  5-(methylsulfanyl)-alpha-D-ribose 1-phosphate = 5-(methylsulfanyl)-D-ribulose 1-phosphate [RHEA:19989]

Not placed at a step:
Other members. Genes: SMGD1_2284 (H1FYB1)
